Isoleucine biosynthesis from threonine

Organism: Fragaria vesca
Source: Plant Reactome R-FVE-1119460; GO: L-isoleucine biosynthetic process (GO:1901705)

Inferred computationally, by protein orthology, from the curated rice pathway; names of forms and residue numbers follow that pathway's proteins.

Part of: Amino acid biosynthesis

Steps in order:

Step 1. threonine ammonia-lyase
Inputs: L-Thr
Outputs: 2OBUTA + NH3
Takes place in: cytosol
Catalyst: Homologues of cysteine synthase (LOC_OS03G50510.1), threonine deaminase activity (EC 4.3.1.19)
Where:
  L-Thr = L-threonine zwitterion
  2OBUTA = 2-oxobutanoate
  Homologues of cysteine synthase (LOC_OS03G50510.1) = any of mrna14466.1-v1.0-hybrid, mrna30080.1-v1.0-hybrid
Leads to: step 2

Step 2. acetolactate synthase
Inputs: 2OBUTA + PYR
Outputs: 2-aceto-2-hydroxy-butyrate + CO2
Takes place in: cytosol
Catalyst: acetolactate synthase, acetolactate synthase activity (EC 2.2.1.6)
Where:
  PYR = pyruvate
  2-aceto-2-hydroxy-butyrate = (S)-2-acetyl-2-hydroxybutanoic acid
  acetolactate synthase = any of Homologues of ACT domain containing protein (LOC_OS11G14950.1), mrna09201.1-v1.0-hybrid, mrna12179.1-v1.0-hybrid, Homologues of Indole-3-pyruvic acid decarboxylase (LOC_OS07G49250.1), mrna01181.1-v1.0-hybrid, Homologues of tartronate-semialdehyde synthase
  Homologues of ACT domain containing protein (LOC_OS11G14950.1) = any of mrna29713.1-v1.0-hybrid, mrna21929.1-v1.0-hybrid, mrna10139.1-v1.0-hybrid
  Homologues of Indole-3-pyruvic acid decarboxylase (LOC_OS07G49250.1) = any of mrna29815.1-v1.0-hybrid, mrna13476.1-v1.0-hybrid, mrna07945.1-v1.0-hybrid
  Homologues of tartronate-semialdehyde synthase = any of mrna29815.1-v1.0-hybrid, mrna13476.1-v1.0-hybrid, mrna07945.1-v1.0-hybrid
Leads to: step 3

Step 3. ketol-acid reductoisomerase
Inputs: 2-aceto-2-hydroxy-butyrate + NADPH + H+
Outputs: 2,3-dihydroxy-3-methylvalerate + NADP+
Takes place in: cytosol
Catalyst: mrna17827.1-v1.0-hybrid, ketol-acid reductoisomerase activity (EC 1.1.1.86)
Where:
  2,3-dihydroxy-3-methylvalerate = (2R,3R)-2,3-dihydroxy-3-methylpentanoic acid
Leads to: step 4

Step 4. dihydroxy-acid dehydratase
Inputs: 2,3-dihydroxy-3-methylvalerate
Outputs: 2-keto-3-methyl-valerate + H2O
Takes place in: cytosol
Catalyst: mrna21485.1-v1.0-hybrid, dihydroxy-acid dehydratase activity (EC 4.2.1.9)
Where:
  2-keto-3-methyl-valerate = (S)-3-methyl-2-oxovaleric acid
Leads to: step 5

Step 5. branched-chain amino acid aminotransferase
Inputs: 2-keto-3-methyl-valerate + L-Glu
Outputs: L-Ile + 2OG
Takes place in: cytosol
Catalyst: Homologues of aminotransferase domain containing protein (LOC_OS04G47190.1), branched-chain-amino-acid:2-oxoglutarate transaminase activity (EC 2.6.1.42)
Where:
  L-Glu = L-glutamate(1-)
  L-Ile = L-isoleucine zwitterion
  2OG = 2-oxoglutarate(2-)
  Homologues of aminotransferase domain containing protein (LOC_OS04G47190.1) = any of mrna05582.1-v1.0-hybrid, mrna02644.1-v1.0-hybrid, mrna02645.1-v1.0-hybrid

Genes (16): mrna01181.1-v1.0-hybrid, mrna02644.1-v1.0-hybrid, mrna02645.1-v1.0-hybrid, mrna05582.1-v1.0-hybrid, mrna07945.1-v1.0-hybrid, mrna09201.1-v1.0-hybrid, mrna10139.1-v1.0-hybrid, mrna12179.1-v1.0-hybrid, mrna13476.1-v1.0-hybrid, mrna14466.1-v1.0-hybrid, mrna17827.1-v1.0-hybrid, mrna21485.1-v1.0-hybrid, mrna21929.1-v1.0-hybrid, mrna29713.1-v1.0-hybrid, mrna29815.1-v1.0-hybrid, mrna30080.1-v1.0-hybrid